# Coenzyme metabolism > thiamine pyrophosphate biosynthesis > hydroxymethylpyrimidine diphosphate biosynthesis > thiamine monophosphate phosphatase (Th2)

Organism: Trifolium pratense
Source: MapMan bin assignment (PLAZA 5.0)

Genes assigned to this bin (1):
- TPR.G26625

Identifier: 7.2.1.3
Parent bin: Coenzyme metabolism > thiamine pyrophosphate biosynthesis > hydroxymethylpyrimidine diphosphate biosynthesis
